XMP biosynthesis via salvage pathway in Limosilactobacillus albertensis

Class: Purine metabolism. Proteins placed by automatic annotation (unreviewed entries).

Sub-pathway: XMP from xanthine
Step 1 of 1: xanthine phosphoribosyltransferase (EC 2.4.2.22). Genes: xpt (H5S40_02025, A0A7W3Y7T4)
  XMP + diphosphate = xanthine + 5-phospho-alpha-D-ribose 1-diphosphate [RHEA:10800]
